umbelliferone biosynthesis

Organism: Panicum virgatum
Source: SwitchgrassCyc enzyme list, placed on PMN pathways by enzyme name (computationally predicted pathway/genome database)

Reactions in order:
1. 4-coumarate + coenzyme A + ATP => (E)-4-coumaroyl-CoA + AMP + diphosphate (EC 6.2.1.12; 4-COUMARATE--COA-LIGASE-RXN)
   enzyme: 4-coumarate--CoA ligase, encoded by Pavir.8KG156500, Pavir.4KG362700, Pavir.6NG238906, Pavir.6NG246503, Pavir.6NG224100, Pavir.1NG438200, Pavir.9KG593100, Pavir.9KG121300, Pavir.9KG570800, Pavir.6KG173300, Pavir.6KG285300, Pavir.6KG154400, Pavir.1KG461400, Pavir.4NG264800, Pavir.9NG231900, Pavir.9NG744300, Pavir.9NG758977
2. (E)-4-coumaroyl-CoA + 2-oxoglutarate + dioxygen => 2,4-dihydroxycinnamoyl-CoA + succinate + CO2 (EC 1.14.11; RXN-12963)
   no enzyme is linked to this step in the database
3. 2,4-dihydroxycinnamoyl-CoA => umbelliferone + coenzyme A (RXN-12965; spontaneous)

Genes (17): Pavir.8KG156500, Pavir.4KG362700, Pavir.6NG238906, Pavir.6NG246503, Pavir.6NG224100, Pavir.1NG438200, Pavir.9KG593100, Pavir.9KG121300, Pavir.9KG570800, Pavir.6KG173300, Pavir.6KG285300, Pavir.6KG154400, Pavir.1KG461400, Pavir.4NG264800, Pavir.9NG231900, Pavir.9NG744300, Pavir.9NG758977

Identifier: PWY-6982
Pathway class: Coumarins Biosynthesis
Linked pathways: 4-coumarate -> phenylpropanoid biosynthesis, initial reactions
Evidence in the reference record: computational

Summary (from the reference record of this pathway):
Umbelliferone is a coumarin found in all higher plants and an important intermediate in the synthesis of more complex derivatives, such as poly-hydroxylated/methoxylated/prenylated coumarins, furanocoumarins and pyranocoumarins. Early tracer experiments performed with Anthoxanthum nitens (vanilla grass) and Melilotus officinalis [PMID 13805037] and with Lavandula angustifolia (lavender) [PMID 13873722] showed that cinnamate is incorporated into coumarin and 7-hydroxycoumarins and that para-hydroxylation was a prerequisite for ortho-hydroxylation. These observations lead to proposing that umbelliferone is formed after the ortho-hydroxylation of 4-coumarate that leads to synthesis of 2,4-dihydroxycinnamate, and that the latter is subsequently transformed into umbelliferone by the spontaneous closure of the lactone ring, which occurs under acidic or neutral conditions (reviewed in ). 4-coumaroyl 2'-hydroxylase, a 2-oxoglutarate-dependent dioxygenase enzyme that catalyzes this hydroxylation, was identified much later from the common rue, Ruta graveolens [PMID 22168819]. The purified enzyme could not accept 4-coumarate, but catalyzed the hydroxylation of the activated form 4-coumaroyl-CoA, producing 2,4-dihydroxycinnamate which undergoes spontaneous lactonization to form umbelliferone. The same enzyme can also hydroxylate 6'-hydroxyferuloyl-CoA, forming 6'-hydroxyferuloyl-CoA that lactonizes spontaneously to form scopoletin [PMID 22168819] (see scopoletin biosynthesis). and
